Heme biosynthesis in Salinilacihabitans rarus AD-4

Genome GCF_024296665.1 (Euryarchaeota); 7 of 14 orthologous groups present.

- GlnS, Glutamyl-tRNA synthetase (COG0008; EC 6.1.1.17): NKG98_RS04740 (WP_254768513.1, 572 aa)
  tRNA(Glu) + L-glutamate + ATP = L-glutamyl-tRNA(Glu) + AMP + diphosphate
- HemA, Glutamyl-tRNA reductase (COG0373; EC 1.2.1.70): NKG98_RS08540 (WP_254769233.1, 436 aa)
  (S)-4-amino-5-oxopentanoate + tRNA(Glu) + NADP(+) = L-glutamyl-tRNA(Glu) + NADPH + H(+)
- HemL, Glutamate-1-semialdehyde aminotransferase (COG0001; EC 5.4.3.8): NKG98_RS13030 (WP_254766352.1, 447 aa)
  (S)-4-amino-5-oxopentanoate = 5-aminolevulinate
- HemB, Delta-aminolevulinic acid dehydratase (porphobilinogen synthase) (COG0113; EC 4.2.1.24): NKG98_RS13040 (WP_254766354.1, 335 aa)
  2 5-aminolevulinate = porphobilinogen + 2 H2O + H(+)
- HemC, Porphobilinogen deaminase (COG0181; EC 2.5.1.61): NKG98_RS13010 (WP_254766348.1, 379 aa)
  4 porphobilinogen + H2O = hydroxymethylbilane + 4 NH4(+)
- HemD, Uroporphyrinogen-III synthase (COG1587; EC 4.2.1.75): NKG98_RS13000 (WP_254766346.1, 245 aa)
  hydroxymethylbilane = uroporphyrinogen III + H2O
- CysG2, Siroheme synthase (precorrin-2 oxidase/ferrochelatase domain) (COG1648; EC 1.3.1.76): NKG98_RS08545 (WP_254769234.1, 218 aa)
  precorrin-2 + NAD(+) = sirohydrochlorin + NADH + 2 H(+)
Not found in this genome: HemE (COG0407), HemF (COG0408), HemN (COG0635), FldA (COG0716), HemY (COG1232), HemJ (COG1981), HemH (COG0276)
